Histidine metabolism - Nocardioides dokdonensis
KEGG pathway ndk00340
Organism: Nocardioides dokdonensis (Prokaryotes > Bacteria > Actinomycetota > Nocardioides)
Genes are placed on KEGG's reference pathway by orthology. The organism may not use every step.
Class: Metabolism > Amino acid metabolism

Histidine biosynthesis, PRPP => histidine (module M00026, complete in this genome)
(1) 5-Phospho-alpha-D-ribose 1-diphosphate <=> 1-(5-Phospho-D-ribosyl)-ATP. 1-(5-Phospho-D-ribosyl)-ATP + Diphosphate <=> ATP + 5-Phospho-alpha-D-ribose 1-diphosphate (R01071, EC 2.4.2.17). Catalysed by ATP phosphoribosyltransferase: hisG (I601_3043).
(2) 1-(5-Phospho-D-ribosyl)-ATP => Phosphoribosyl-AMP. 1-(5-Phospho-D-ribosyl)-ATP + H2O <=> Phosphoribosyl-AMP + Diphosphate (R04035, EC 3.6.1.31). Catalysed by phosphoribosyl-ATP pyrophosphohydrolase: hisE (I601_3042).
(3) Phosphoribosyl-AMP => 5-(5-Phospho-D-ribosylaminoformimino)-1-(5-phosphoribosyl)-imidazole-4-carboxamide. Phosphoribosyl-AMP + H2O <=> 5-(5-Phospho-D-ribosylaminoformimino)-1-(5-phosphoribosyl)-imidazole-4-carboxamide (R04037, EC 3.5.4.19). Catalysed by phosphoribosyl-AMP cyclohydrolase: I601_3692.
(4) 5-(5-Phospho-D-ribosylaminoformimino)-1-(5-phosphoribosyl)-imidazole-4-carboxamide <=> N-(5'-Phospho-D-1'-ribulosylformimino)-5-amino-1-(5''-phospho-D-ribosyl)-4-imidazolecarboxamide (R04640, EC 5.3.1.16). Catalysed by phosphoribosyl isomerase A: priA_1 (I601_2755).
(5) N-(5'-Phospho-D-1'-ribulosylformimino)-5-amino-1-(5''-phospho-D-ribosyl)-4-imidazolecarboxamide => D-erythro-1-(Imidazol-4-yl)glycerol 3-phosphate. N-(5'-Phospho-D-1'-ribulosylformimino)-5-amino-1-(5''-phospho-D-ribosyl)-4-imidazolecarboxamide + L-Glutamine <=> D-erythro-1-(Imidazol-4-yl)glycerol 3-phosphate + 1-(5'-Phosphoribosyl)-5-amino-4-imidazolecarboxamide + L-Glutamate (R04558, EC 4.3.2.10). Catalysed by imidazole glycerol-phosphate synthase subunit HisF: hisF (I601_2756); imidazole glycerol-phosphate synthase subunit HisH: hisH (I601_2753).
(6) D-erythro-1-(Imidazol-4-yl)glycerol 3-phosphate => 3-(Imidazol-4-yl)-2-oxopropyl phosphate. D-erythro-1-(Imidazol-4-yl)glycerol 3-phosphate <=> 3-(Imidazol-4-yl)-2-oxopropyl phosphate + H2O (R03457, EC 4.2.1.19). Catalysed by imidazoleglycerol-phosphate dehydratase: hisB (I601_2752).
(7) 3-(Imidazol-4-yl)-2-oxopropyl phosphate <=> L-Histidinol phosphate. L-Histidinol phosphate + 2-Oxoglutarate <=> 3-(Imidazol-4-yl)-2-oxopropyl phosphate + L-Glutamate (R03243, EC 2.6.1.9). Catalysed by histidinol-phosphate aminotransferase: pat (I601_1058), hisC (I601_2751).
(8) L-Histidinol phosphate => L-Histidinol. L-Histidinol phosphate + H2O <=> L-Histidinol + Orthophosphate (R03013, EC 3.1.3.15). Catalysed by histidinol-phosphatase: hisN (I601_3976).
(9) L-Histidinol => L-Histidinal. L-Histidinol + NAD+ <=> L-Histidinal + NADH + H+ (R03012, EC 1.1.1.23). Catalysed by histidinol dehydrogenase: hisD (I601_2750).
(10) L-Histidinal => L-Histidine. L-Histidinal + H2O + NAD+ <=> L-Histidine + NADH + H+ (R01163, EC 1.1.1.23). Catalysed by histidinol dehydrogenase: hisD.

Histidine degradation, histidine => N-formiminoglutamate => glutamate (module M00045, partly present)
(1) L-Histidine => Urocanate. L-Histidine <=> Urocanate + Ammonia (R01168, EC 4.3.1.3). Catalysed by histidine ammonia-lyase: hutH (I601_0630).
(2) Urocanate => 4-Imidazolone-5-propanoate. 4-Imidazolone-5-propanoate <=> Urocanate + H2O (R02914, EC 4.2.1.49). Catalysed by urocanate hydratase: hutU (I601_0629).
(3) 4-Imidazolone-5-propanoate => N-Formimino-L-glutamate. 4-Imidazolone-5-propanoate + H2O <=> N-Formimino-L-glutamate (R02288, EC 3.5.2.7). Catalysed by imidazolonepropionase: hutI (I601_0965).
(4) N-Formimino-L-glutamate => N-Formyl-L-glutamate. Reaction R02286. No gene is listed for this step.
(5) N-Formyl-L-glutamate => L-Glutamate. Reaction R00525. No gene is listed for this step.

Further reactions
  L-Histidine => Hercynine. L-Histidine + 3 S-Adenosyl-L-methionine + H+ <=> Hercynine + 3 S-Adenosyl-L-homocysteine (R01169, EC 2.1.1.44). Catalysed by L-histidine Nalpha-methyltransferase: egtD (I601_1452).
  Imidazole-4-acetaldehyde => Imidazole-4-acetate. Imidazole-4-acetaldehyde + NAD+ + H2O <=> Imidazole-4-acetate + NADH + H+ (R04065, EC 1.2.1.3). Catalysed by aldehyde dehydrogenase (NAD+): ald_1 (I601_0647), geoB (I601_0325), aldA (I601_0232), I601_0648.
  N-Methylhistamine => Methylimidazole acetaldehyde. N-Methylhistamine + H2O + Oxygen <=> Methylimidazole acetaldehyde + Ammonia + Hydrogen peroxide (R04674, EC 1.4.3.4). Catalysed by monoamine oxidase: puo_2 (I601_2810), puo_1 (I601_0540).

Modules complete in this genome
  Histidine biosynthesis, PRPP => histidine (M00026)
